A KEGG organism pathway
Organism: Polynucleobacter duraquae (Prokaryotes > Bacteria > Betaproteobacteria > Polynucleobacter)
The steps and any description are KEGG's general ones. This genome's genes are matched to them by orthology.

Reactions:
- Trinitrotoluene => 4-Hydroxylamino-2,6-dinitrotoluene. Trinitrotoluene + 2 NADPH + 2 H+ <=> 4-Hydroxylamino-2,6-dinitrotoluene + 2 NADP+ + H2O (R08014, EC 1.-.-.-). Catalysed by N-ethylmaleimide reductase: CL55_00012750.
- Trinitrotoluene => 4-Hydroxylamino-2,6-dinitrotoluene. Trinitrotoluene + 2 NADH + 2 H+ <=> 4-Hydroxylamino-2,6-dinitrotoluene + 2 NAD+ + H2O (R08017, EC 1.-.-.-). Catalysed by N-ethylmaleimide reductase: CL55_00012750.
- Trinitrotoluene => 2-Hydroxylamino-4,6-dinitrotoluene. Trinitrotoluene + 2 NADH + 2 H+ <=> 2-Hydroxylamino-4,6-dinitrotoluene + 2 NAD+ + H2O (R08042, EC 1.-.-.-). Catalysed by N-ethylmaleimide reductase: CL55_00012750.

This pathway is Nitrotoluene degradation - Polynucleobacter duraquae.
KEGG pathway pdq00633
Class: Metabolism > Xenobiotics biodegradation and metabolism
